Carbohydrates and related molecules in Gulosibacter molinativorax DSM 13485
Subsystem of EMBL GEMs Gulosibacter molinativorax DSM 13485, a genome-scale metabolic model of Gulosibacter molinativorax DSM 13485. It holds 12 reactions and 6 genes.
The model file names no subsystems; reactions are grouped by the subsystem or pathway that their identifiers have in BiGG, VMH, KEGG or MetaCyc, so a group may be only a fragment of its pathway.

reaction | equation | compartment | EC | gene rule | PMID
Aldehyde dehydrogenase  propanal  NAD | H2O + NAD+ + Propanal => 2 H+ + NADH + Propionate (n-C3:0) | cytosol | - | WP_026936266.1 | -
Aldehyde dehydrogenase  aminoacetaldehyde  NAD | H2O + NAD+ + Aminoacetaldehyde => Glycine + H+ + NADH | cytosol | - | WP_026936266.1 | -
Aldehyde dehydrogenase  hexanal  NAD | H2O + NAD+ + Hexanal => 2 H+ + Hexanoate (n-C6:0) + NADH | cytosol | 1.2.1.3, 1.2.1.36, 1.2.1.48 | WP_026936266.1 | -
Arabinose reductase | L-Arabinose + H+ + NADPH <=> NADP+ + L Arabinitol | cytosol | 1.1.1.2, 1.1.1.21 | WP_026936212.1 or WP_026937327.1 | -
Beta glucosidase  cellobiose | H2O + Cellobiose => 2 D-Glucose | extracellular space | 3.2.1.21, 3.2.1.74 | WP_026937006.1 | -
Beta glucosidase  methyl alpha D glucoside | H2O + Alpha Methyl D glucoside => D-Glucose + Methanol | extracellular space | 3.2.1.21 | WP_026937006.1 | -
Beta glucosidase | H2O + Beta Methylglucoside => D-Glucose + Methanol | extracellular space | 3.2.1.21 | WP_026937006.1 | -
FORAMD | H2O + Formamide => Formate + Ammonium | cytosol | 3.5.1.49 | WP_084147486.1 | -
Inositol catabolic reactions  lumped | ATP + 2-Inosose => ADP + Dihydroxyacetone phosphate + 2 H+ + Malonate semialdehyde | cytosol | - | - | -
B phosphoglucomutase | Beta D glucose 6 phosphate <=> Beta D Glucose 1 phosphate | cytosol | 5.4.2.6 | - | -
Salicin 6 phosphate glucohydrolase | H2O + Salicin 6-phosphate => D-Glucose 6-phosphate + 2 Hydroxymethyl phenol | cytosol | 3.2.1.86 | WP_026937006.1 | -
Tartrate decarboxylase | H+ + L-tartrate => CO2 + (R)-Glycerate | cytosol | 4.1.1.73 | WP_026936591.1 | -

Genes: WP_026936266.1, WP_026936212.1, WP_026937327.1, WP_026937006.1, WP_084147486.1, WP_026936591.1